One subsystem of EMBL GEMs Staphylococcus simiae CCM 7213, a genome-scale metabolic model of Staphylococcus simiae CCM 7213: 22 reactions and 22 genes.
The model file names no subsystems; reactions are grouped by the subsystem or pathway that their identifiers have in BiGG, VMH, KEGG or MetaCyc, so a group may be only a fragment of its pathway.

1. Phosphoribosylaminoimidazole carboxylase (mutase rxn), EC 5.4.99.18
   5-amino-1-(5-phospho-D-ribosyl)imidazole-4-carboxylate ⇌ 5-phosphoribosyl-5-carboxyaminoimidazole  (cytosol)
   Genes: WP_002462684.1

2. Aspartate carbamoyltransferase, EC 2.1.3.2
   L-Aspartate + Carbamoyl phosphate → N-Carbamoyl-L-aspartate + H+ + Phosphate  (cytosol)
   Genes: WP_002464928.1

3. Dihydroorotase, EC 3.5.2.3
   (S)-Dihydroorotate + H2O ⇌ N-Carbamoyl-L-aspartate + H+  (cytosol)
   Genes: WP_002464927.1

4. Dihydroorotic acid (menaquinone-8)
   (S)-Dihydroorotate + Menaquinone 8 → Menaquinol 8 + Orotate  (cytosol)
   Genes: WP_002463719.1

5. Orotate phosphoribosyltransferase, EC 2.4.2.10
   Orotidine 5'-phosphate + Diphosphate ⇌ Orotate + 5-Phospho-alpha-D-ribose 1-diphosphate  (cytosol)
   Genes: WP_002462174.1

6. Glutamine phosphoribosyldiphosphate amidotransferase, EC 2.4.2.14
   L-Glutamine + H2O + 5-Phospho-alpha-D-ribose 1-diphosphate → L-Glutamate + Diphosphate + 5-Phospho-beta-D-ribosylamine  (cytosol)
   Genes: WP_002462690.1

7. Phosphoribosylglycinamide synthase, EC 6.3.4.13
   ATP + Glycine + 5-Phospho-beta-D-ribosylamine ⇌ ADP + N1-(5-Phospho-D-ribosyl)glycinamide + H+ + Phosphate  (cytosol)
   Genes: WP_002462694.1

8. Phosphoribosylglycinamide formyltransferase, EC 2.1.2.2
   10-Formyltetrahydrofolate + N1-(5-Phospho-D-ribosyl)glycinamide ⇌ N2-Formyl-N1-(5-phospho-D-ribosyl)glycinamide + H+ + 5,6,7,8-Tetrahydrofolate  (cytosol)
   Genes: WP_002462692.1

9. Phosphoribosylformylglycinamidine synthase, EC 6.3.5.3
   ATP + N2-Formyl-N1-(5-phospho-D-ribosyl)glycinamide + L-Glutamine + H2O → ADP + 2-(Formamido)-N1-(5-phospho-D-ribosyl)acetamidine + L-Glutamate + H+ + Phosphate  (cytosol)
   Genes: WP_002462687.1 and WP_002462688.1 and WP_002462689.1

10. Phosphoribosylaminoimidazole synthase, EC 6.3.3.1
   ATP + 2-(Formamido)-N1-(5-phospho-D-ribosyl)acetamidine → ADP + 5-amino-1-(5-phospho-D-ribosyl)imidazole + 2 H+ + Phosphate  (cytosol)
   Genes: WP_002462691.1

11. Phosphoribosylaminoimidazole carboxylase, EC 6.3.4.18
   5-amino-1-(5-phospho-D-ribosyl)imidazole + ATP + Bicarbonate → 5-phosphoribosyl-5-carboxyaminoimidazole + ADP + H+ + Phosphate  (cytosol)
   Genes: WP_002462685.1

12. Phosphoribosylaminoimidazolecarboxamide formyltransferase, EC 2.1.2.3
   10-Formyltetrahydrofolate + 5-Amino-1-(5-Phospho-D-ribosyl)imidazole-4-carboxamide ⇌ 5-Formamido-1-(5-phospho-D-ribosyl)imidazole-4-carboxamide + 5,6,7,8-Tetrahydrofolate  (cytosol)
   Genes: WP_002462693.1

13. IMP cyclohydrolase, EC 3.5.4.10
   H2O + IMP ⇌ 5-Formamido-1-(5-phospho-D-ribosyl)imidazole-4-carboxamide  (cytosol)
   Genes: WP_002462693.1

14. Orotidine-5'-phosphate decarboxylase, EC 4.1.1.23
   H+ + Orotidine 5'-phosphate → CO2 + UMP  (cytosol)
   Genes: WP_002462172.1

15. Phosphoribosylaminoimidazolesuccinocarboxamide synthase, EC 6.3.2.6
   5-amino-1-(5-phospho-D-ribosyl)imidazole-4-carboxylate + L-Aspartate + ATP → (S)-2-[5-Amino-1-(5-phospho-D-ribosyl)imidazole-4-carboxamido]succinate + ADP + H+ + Phosphate  (cytosol)
   Genes: WP_002462686.1

16. Adenylosuccinate lyase, EC 4.3.2.2
   (S)-2-[5-Amino-1-(5-phospho-D-ribosyl)imidazole-4-carboxamido]succinate ⇌ 5-Amino-1-(5-Phospho-D-ribosyl)imidazole-4-carboxamide + Fumarate  (cytosol)
   Genes: WP_002464733.1

17. Adenylsuccinate lyase, EC 4.3.2.2
   N6-(1,2-Dicarboxyethyl)-AMP ⇌ AMP + Fumarate  (cytosol)
   Genes: WP_002464733.1

18. Adenylosuccinate synthase, EC 6.3.4.4
   L-Aspartate + GTP + IMP → N6-(1,2-Dicarboxyethyl)-AMP + GDP + 2 H+ + Phosphate  (cytosol)
   Genes: WP_002461665.1

19. GMP reductase, EC 1.7.1.7
   GMP + 2 H+ + Nicotinamide adenine dinucleotide phosphate - reduced → IMP + Nicotinamide adenine dinucleotide phosphate + Ammonium  (cytosol)
   Genes: WP_002464528.1

20. IMP dehydrogenase, EC 1.1.1.205
   H2O + IMP + Nicotinamide adenine dinucleotide → H+ + Nicotinamide adenine dinucleotide - reduced + Xanthosine 5'-phosphate  (cytosol)
   Genes: WP_002462005.1

21. GMP synthase, EC 6.3.5.2
   ATP + Ammonium + Xanthosine 5'-phosphate → AMP + GMP + 2 H+ + Diphosphate  (cytosol)
   Genes: WP_002462573.1

22. GMP synthase, EC 6.3.5.2
   ATP + L-Glutamine + H2O + Xanthosine 5'-phosphate → AMP + L-Glutamate + GMP + 2 H+ + Diphosphate  (cytosol)
   Genes: WP_002462003.1 or WP_002462573.1

Subsystem: Purine and Pyrimidine Biosynthesis